Organism: Agromyces luteolus. Proteins placed by automatic annotation (unreviewed entries).

Sub-pathway: carbamoyl phosphate from L-arginine
Step 1 of 2: arginine deiminase (EC 3.5.3.6). Genes: arcA (GLX25_00815, A0A7C9HW11)
  L-arginine + H2O = L-citrulline + NH4(+) [RHEA:19597]

Pathway: L-arginine degradation via ADI pathway (amino-acid degradation) in Agromyces luteolus.
